Galactose metabolism in Lactobacillus psittaci DSM 15354

Class: Carbohydrate metabolism. Proteins placed by automatic annotation (unreviewed entries).

Member: UDP-glucose 4-epimerase (EC 5.1.3.2). Genes: FC23_GL001190 (A0A0R1S392)
  UDP-alpha-D-glucose = UDP-alpha-D-galactose [RHEA:22168]
